Nucleotide metabolism > purines > catabolism > NSH1-NSH2 nucleoside hydrolase heterodimer > component NSH1
Oryza sativa ssp. indica, MapMan bin assignment (PLAZA 5.0)

Identifier: 6.1.5.3.1
Parent bin: Nucleotide metabolism > purines > catabolism > NSH1-NSH2 nucleoside hydrolase heterodimer

Genes assigned to this bin (2):
- OsR498G0816602400.01
- OsR498G0917969200.01
